Lysine metabolism in Haemonchus contortus
Subsystem of Haecon_GEMv08 (haecon-GEM), a genome-scale metabolic model of Haemonchus contortus. It holds 40 reactions and 29 genes.

reaction | equation | compartment | EC | gene rule | PMID
N6-(L-1,3-Dicarboxypropyl)-L-lysine:NADP+ oxidoreductase (L-lysine-forming) | AKG + H+ + lysine + NADPH => H2O + NADP+ + saccharopine | mitochondria | - | V3C99_008023 | -
N6-(L-1,3-Dicarboxypropyl)-L-lysine:NAD+ oxidoreductase | H2O + NAD+ + saccharopine => 2-aminoadipate 6-semialdehyde + glutamate + H+ + NADH | mitochondria | - | V3C99_008023 | 235294, 4774398
L-2-aminoadipate-6-semialdehyde:NAD+ 6-oxidoreductase | 2-aminoadipate 6-semialdehyde + H2O + NAD+ => 2 H+ + L-2-aminoadipate + NADH | mitochondria | - | V3C99_001712 | -
N6-(L-1,3-Dicarboxypropyl)-L-lysine:NADP+ oxidoreductase | H2O + NADP+ + saccharopine => 2-aminoadipate 6-semialdehyde + glutamate + H+ + NADPH | mitochondria | - | V3C99_008023 | 2117549
2-Oxoadipate:lipoamde 2-oxidoreductase(decarboxylating and acceptor-succinylating) | 2-oxoadipate + H+ + lipoamide => CO2 + S-glutaryldihydrolipoamide | mitochondria | - | (V3C99_014716 and V3C99_015252) or ((V3C99_010277 or V3C99_010278) and V3C99_014716) | 28757203, 32160276
Glutaryl-CoA:dihydrolipoamide S-succinyltransferase | CoA + S-glutaryldihydrolipoamide => dihydrolipoamide + glutaryl-CoA | mitochondria | - | V3C99_014716 | 9620315, 28757203, 32160276
Acyl Coenzyme A Dehydrogenase for Glutaryl Coenzyme A, Forming Trans-Delta-2-Glutaryl Coenzyme A | FAD + glutaryl-CoA => FADH2 + Trans-Delta-2-Glutaryl Coenzyme A | mitochondria | - | - | 16573641, 18348873, 16111821
Acyl Coenzyme A Dehydrogenase for Glutaryl Coenzyme A, Forming 3-Hydroxy-Glutaryl Coenzyme A | H2O + Trans-Delta-2-Glutaryl Coenzyme A => 3-Hydroxy-Glutaryl Coenzyme A | mitochondria | - | V3C99_008624 | 16573641, 18348873, 16111821
Formation of 3-Hydroxy-Glutarate | H2O + 3-Hydroxy-Glutaryl Coenzyme A => CoA + H+ + 3-Hydroxy-Glutarate | mitochondria | - | - | 16573641, 18348873, 16111821
Formation of Glutaconyl Coenzyme A | FAD + glutaryl-CoA => FADH2 + Glutaconyl Coenzyme A | mitochondria | - | - | 16573641, 18348873, 16111821, 15922108
Formation of Glutaconic Acid | H2O + Glutaconyl Coenzyme A => CoA + H+ + Glutaconate | mitochondria | - | - | 16573641, 18348873, 16111821, 15922108
(S)-2-amino-6-oxohexanoate hydro-lyase (spontaneous) | 1-piperideine-6-carboxylate + H+ + H2O <=> 2-aminoadipate 6-semialdehyde | cytosol | - | - | 3443096, 7759508, 9763470
L-2-aminoadipate-6-semialdehyde:NAD+ 6-oxidoreductase | 2-aminoadipate 6-semialdehyde + H2O + NAD+ => 2 H+ + L-2-aminoadipate + NADH | cytosol | - | V3C99_001712 | 2160277
L-lysine:oxygen 2-oxidoreductase (deaminating) | FAD + H2O + lysine => 6-amino-2-oxohexanoate + FADH2 + H+ + NH3 | peroxisome | - | - | -
MAR08018 | 6-amino-2-oxohexanoate => delta1-piperideine-2-carboxylate + H2O | peroxisome | - | - | -
L-pipecolate:NAD+ 2-oxidoreductase | delta1-piperideine-2-carboxylate + H+ + NADH => L-pipecolate + NAD+ | peroxisome | - | - | -
L-Pipecolate:oxygen 1,6-oxidoreductase | FAD + L-pipecolate => 1-piperideine-6-carboxylate + FADH2 + H+ | peroxisome | - | V3C99_017320 | -
MAR08025 | [protein]-L-lysine + SAM => H+ + histone-N6-methyl-L-lysine + SAH | nucleus | - | V3C99_000670 or V3C99_001092 or V3C99_001242 or V3C99_005912 or V3C99_010180 or V3C99_010469 or V3C99_012048 or V3C99_013254 or V3C99_014755 or V3C99_016417 | -
S-Adenosyl-L-methionine:histone-L-lysine N6-methyltransferase | H+ + histone-N6-methyl-L-lysine + SAH <=> histone-L-lysine + SAM | nucleus | - | V3C99_000670 or V3C99_001092 or V3C99_001242 or V3C99_003849 or V3C99_005912 or V3C99_010180 or V3C99_010469 or V3C99_012048 or V3C99_013254 or V3C99_014755 or V3C99_016417 | -
MAR08026 | histone-N6-methyl-L-lysine + SAM => [protein]-N6,N6-dimethyl-L-lysine + H+ + SAH | nucleus | - | V3C99_000670 or V3C99_001092 or V3C99_001242 or V3C99_005912 or V3C99_010180 or V3C99_010469 or V3C99_012048 or V3C99_013254 or V3C99_014755 or V3C99_016417 | -
S-adenosyl-L-methionine:cytochrome-c-L-lysine N6-methyltransferase | [protein]-N6,N6-dimethyl-L-lysine + SAM => [protein]-N6,N6,N6-trimethyl-L-lysine + H+ + SAH | nucleus | - | V3C99_000670 or V3C99_001092 or V3C99_001242 or V3C99_005912 or V3C99_010180 or V3C99_010469 or V3C99_012048 or V3C99_013254 or V3C99_014755 or V3C99_016417 | -
MAR08029 | [protein]-N6,N6,N6-trimethyl-L-lysine + H2O => H+ + N6,N6,N6-trimethyl-L-lysine + [protein] | endoplasmic reticulum | - | V3C99_001033 and V3C99_004495 and V3C99_006058 and V3C99_013849 | -
Glycine Hydroxymethyltransferase, Mitochondrial | H+ + 3-hydroxy-N6,N6,N6-trimethyl-L-lysine => glycine + 4-trimethylammoniobutanal | mitochondria | - | V3C99_001245 | 627563
Hydroxylation of 2-Oxoadipate | 2-oxoadipate + H+ + NADH <=> NAD+ + 2-Hydroxyadipic Acid | cytosol | - | - | 21962087
Hydrolysis of Acetyl-Lysine | H2O + Acetyl-L-Lysine <=> acetate + lysine | cytosol | - | - | 21962087
MAR06974 | [protein] + lysine => [protein]-L-lysine + H2O | cytosol | - | - | -
MAR06975 | [protein]-L-lysine + SAM => [protein]-N6-methyl-L-lysine + H+ + SAH | cytosol | - | V3C99_000670 or V3C99_001092 or V3C99_001242 or V3C99_003849 or V3C99_005912 or V3C99_010180 or V3C99_012048 or V3C99_013254 or V3C99_014755 or V3C99_016417 | -
S-adenosyl-L-methionine:cytochrome-c-L-lysine N6-methyltransferase | [protein]-N6-methyl-L-lysine + SAM => [protein]-N6,N6-dimethyl-L-lysine + H+ + SAH | cytosol | - | V3C99_000670 or V3C99_001092 or V3C99_001242 or V3C99_003849 or V3C99_005912 or V3C99_010180 or V3C99_012048 or V3C99_013254 or V3C99_014755 or V3C99_016417 | -
S-adenosyl-L-methionine:cytochrome-c-L-lysine N6-methyltransferase | [protein]-N6,N6-dimethyl-L-lysine + SAM => [protein]-N6,N6,N6-trimethyl-L-lysine + H+ + SAH | cytosol | - | V3C99_000670 or V3C99_001092 or V3C99_001242 or V3C99_003849 or V3C99_005912 or V3C99_010180 or V3C99_012048 or V3C99_013254 or V3C99_014755 or V3C99_016417 | -
MAR06978 | [protein]-N6,N6,N6-trimethyl-L-lysine + H2O => [protein] + H+ + N6,N6,N6-trimethyl-L-lysine | cytosol | - | V3C99_001033 and V3C99_004495 and V3C99_006058 and V3C99_013849 | -
N6,N6,N6-Trimethyl-L-lysine,2-oxoglutarate:oxygen oxidoreductase (3-hydroxylating) | AKG + N6,N6,N6-trimethyl-L-lysine + O2 => 3-hydroxy-N6,N6,N6-trimethyl-L-lysine + CO2 + succinate | cytosol | - | V3C99_013470 | -
MAR06980 | 3-hydroxy-N6,N6,N6-trimethyl-L-lysine + H+ => 4-trimethylammoniobutanal + glycine | cytosol | - | V3C99_001245 | -
4-Trimethylammoniobutanal:NAD+ 1-oxidoreductase | 4-trimethylammoniobutanal + H2O + NAD+ => gamma-butyrobetaine + 2 H+ + NADH | cytosol | - | V3C99_000187 | -
4-Trimethylammoniobutanoate,2-oxoglutarate:oxygen oxidoreductase (3-hydroxylating) | AKG + gamma-butyrobetaine + O2 => CO2 + L-carnitine + succinate | cytosol | - | V3C99_013411 | -
[procollagen]-L-lysine,2-oxoglutarate:oxygen oxidoreductase (5-hydroxylating) | [protein]-L-lysine + AKG + O2 => CO2 + procollagen-5-hydroxy-L-lysine + succinate | cytosol | - | V3C99_013298 | -
UDP-alpha-D-galactose:procollagen-5-hydroxy-L-lysine D-galactosyltransferase | procollagen-5-hydroxy-L-lysine + UDP-galactose => 5-(D-galactosyloxy)-L-lysine-procollagen + H+ + UDP | cytosol | - | V3C99_000288 or V3C99_013298 | -
UDPglucose:5-(D-galactosyloxy)-L-lysine-procollagen D-glucosyltransferase | 5-(D-galactosyloxy)-L-lysine-procollagen + UDP-glucose => 1,2-D-glucosyl-5-D-(galactosyloxy)-L-lysine-procollagen + H+ + UDP | cytosol | - | V3C99_013298 | -
Formation of Homocitrulline | carbamoyl-phosphate + lysine <=> H+ + Pi + Homocitrulline | cytosol | - | - | 21962087
Acetylation of Lysine | acetyl-CoA + lysine => CoA + H+ + Acetyl-L-Lysine | mitochondria | - | - | 21962087
MAR20173 | 2-oxoadipate + H+ + thiamin-PP => CO2 + 2-(4-carboxy-1-hydroxybutyl)thiamine diphosphate | mitochondria | - | V3C99_010277 or V3C99_010278 or V3C99_015252 | 29752936